L-isoleucine biosynthesis in Leptotrichia trevisanii

Class: Amino-acid biosynthesis. Proteins placed by automatic annotation (unreviewed entries).

Sub-pathway: L-isoleucine from 2-oxobutanoate
Step 1 of 4: acetolactate synthase (EC 2.2.1.6). Genes: JMUB3870_0737 (A0A510JYZ4), JMUB3870_0736 (A0A510JZ14)
  2 pyruvate + H(+) = (2S)-2-acetolactate + CO2 [RHEA:25249]
Step 2 of 4: ketol-acid reductoisomerase (NADP(+)) (EC 1.1.1.86); ketol-acid reductoisomerase [NAD(P)(+)] (EC 1.1.1.383). Genes: ilvC (JMUB3870_0776, A0A510JZ51)
  (2R)-2,3-dihydroxy-3-methylbutanoate + NADP(+) = (2S)-2-acetolactate + NADPH + H(+) [RHEA:22068]
  (2R,3R)-2,3-dihydroxy-3-methylpentanoate + NADP(+) = (S)-2-ethyl-2-hydroxy-3-oxobutanoate + NADPH + H(+) [RHEA:13493]
Step 3 of 4: dihydroxy-acid dehydratase (EC 4.2.1.9). Genes: ilvD (JMUB3870_0732, A0A510JZH6)
  (2R)-2,3-dihydroxy-3-methylbutanoate = 3-methyl-2-oxobutanoate + H2O [RHEA:24809]
  (2R,3R)-2,3-dihydroxy-3-methylpentanoate = (S)-3-methyl-2-oxopentanoate + H2O [RHEA:27694]
